Pathway: Glutathione metabolism - Bacillus toyonensis
KEGG pathway bty00480
Organism: Bacillus toyonensis (Prokaryotes > Bacteria > Bacilli > Bacillus)
Genes are placed on KEGG's reference pathway by orthology. The organism may not use every step.
Class: Metabolism > Metabolism of other amino acids

Reactions:
* 5-Oxoproline => L-Glutamate. ATP + 5-Oxoproline + 2 H2O <=> ADP + Orthophosphate + L-Glutamate (R00251, EC 3.5.2.9). Catalysed by 5-oxoprolinase (ATP-hydrolysing) subunit A: Btoyo_0362.
* Glutathione => Glutathione disulfide. Hydrogen peroxide + 2 Glutathione <=> Glutathione disulfide + 2 H2O (R00274, EC 1.11.1.9). Catalysed by glutathione peroxidase: Btoyo_4693.
* Cys-Gly => Glycine + L-Cysteine. Cys-Gly + H2O <=> L-Cysteine + Glycine (R00899, EC 3.4.11.1). Catalysed by leucyl aminopeptidase: Btoyo_2167.
* R-S-Cysteinylglycine => S-Substituted L-cysteine + Glycine. R-S-Cysteinylglycine + H2O <=> S-Substituted L-cysteine + Glycine (R04951, EC 3.4.11.1). Catalysed by leucyl aminopeptidase: Btoyo_2167.
* NADP+ => NADPH. Isocitrate + NADP+ <=> 2-Oxoglutarate + CO2 + NADPH + H+ (R00267, EC 1.1.1.42). Catalysed by isocitrate dehydrogenase: Btoyo_1830.
* NADP+ => NADPH. 6-Phospho-D-gluconate + NADP+ <=> D-Ribulose 5-phosphate + CO2 + NADPH + H+ (R01528, EC 1.1.1.44). Catalysed by 6-phosphogluconate dehydrogenase: Btoyo_0608, Btoyo_4857.
* NADP+ => NADPH. beta-D-Glucose 6-phosphate + NADP+ <=> D-Glucono-1,5-lactone 6-phosphate + NADPH + H+ (R02736, EC 1.1.1.363, 1.1.1.49). Catalysed by glucose-6-phosphate 1-dehydrogenase: Btoyo_0610.
* Putrescine => Spermidine. S-Adenosylmethioninamine + Putrescine <=> 5'-Methylthioadenosine + Spermidine (R01920, EC 2.5.1.16). Catalysed by spermidine synthase: Btoyo_2417, Btoyo_2567.
* Cadaverine => Aminopropylcadaverine. S-Adenosylmethioninamine + Cadaverine <=> 5'-Methylthioadenosine + Aminopropylcadaverine (R08359, EC 2.5.1.16). Catalysed by spermidine synthase: Btoyo_2417, Btoyo_2567.
